# Two-component system - Pelagibacterium nitratireducens
KEGG pathway pnf02020
Organism: Pelagibacterium nitratireducens (Prokaryotes > Bacteria > Alphaproteobacteria > Pelagibacterium)
Projected from a reference pathway through KEGG orthologs, so not all of it need apply to this organism.
Only part of this genome's gene assignments is listed here.
Class: Environmental Information Processing > Signal transduction

[Interactions and regulation (reference wiring, genes placed by orthology)]
  Nitrogen is linked to V6617_10390 [glnL] (relation type not given).
  V6617_10390 [glnL] activates ntrC by phosphorylation.
  ntrC induces expression of glnA.
  V6617_08780 [divK] activates V6617_12805 [pleC].

[Genes]
  petA (V6617_05745): ubiquinol-cytochrome c reductase iron-sulfur subunit [K00411; EC 7.1.1.8]
  cydB (V6617_03010): cytochrome bd ubiquinol oxidase subunit II [K00426; EC 7.1.1.7]
  glnA (V6617_09405): glutamine synthetase [K01915; EC 6.3.1.2]
  dnaA (V6617_00005): chromosomal replication initiator protein [K02313]
  V6617_16355: Flp family type IVb pilin [K02651]
  rpoN (V6617_18090): RNA polymerase sigma-54 factor [K03092]
  V6617_17220: chemotaxis response regulator protein-glutamate methylesterase [K03412; EC 3.1.1.61, 3.5.1.44]
  uraH (V6617_05540): 5-hydroxyisourate hydrolase [K07127; EC 3.5.2.17]
  phoB (V6617_15010): two-component system, OmpR family, phosphate regulon response regulator PhoB [K07657]
  V6617_10390: ATP-binding protein [K07708; EC 2.7.13.3]
  ntrC (V6617_10385): two-component system, NtrC family, nitrogen regulation response regulator GlnG [K07712]
  V6617_12805: ATP-binding protein [K07716; EC 2.7.13.3]
  V6617_01680: tripartite tricarboxylate transporter permease [K07793]
  V6617_08780: response regulator [K11443]
  V6617_17360: TRAP transporter small permease [K11689]
  fixJ (V6617_04235): two-component system, LuxR family, response regulator FixJ [K14987]
